Quorum sensing - Costertonia aggregata
KEGG pathway cagg02024
Organism: Costertonia aggregata (Prokaryotes > Bacteria > Bacteroidota > Costertonia)
The steps and any description are KEGG's general ones. This genome's genes are matched to them by orthology.
Class: Cellular Processes > Cellular community - prokaryotes

## Genes
  HYG79_02495: anthranilate synthase component I family protein [K01657; EC 4.1.3.27]
  HYG79_02500: aminodeoxychorismate/anthranilate synthase component II [K01658; EC 4.1.3.27]
  HYG79_01420: T9SS type B sorting domain-containing protein [K20276]
  HYG79_13515: gliding motility-associated C-terminal domain-containing protein [K20276]
  HYG79_15660: choice-of-anchor D domain-containing protein [K20276]
  HYG79_07930: T9SS type B sorting domain-containing protein [K20276]
  HYG79_00840: long-chain fatty acid--CoA ligase [K01897; EC 6.2.1.3]
  HYG79_01190: hypothetical protein [K01218; EC 3.2.1.78]
  ribD (HYG79_00350): bifunctional diaminohydroxyphosphoribosylaminopyrimidine deaminase/5-amino-6-(5-phosphoribosylamino)uracil reductase RibD [K11752; EC 3.5.4.26, 1.1.1.193]
  HYG79_13930: thiol-activated cytolysin family protein [K11031]
  yidC (HYG79_13985): membrane protein insertase YidC [K03217]
  secDF (HYG79_12750): protein translocase subunit SecDF [K12257]
  secE (HYG79_02390): preprotein translocase subunit SecE [K03073]
  secG (HYG79_10815): preprotein translocase subunit SecG [K03075]
  secY (HYG79_12345): preprotein translocase subunit SecY [K03076]
  yajC (HYG79_13280): preprotein translocase subunit YajC [K03210]
  secA (HYG79_13755): preprotein translocase subunit SecA [K03070; EC 7.4.2.8]
  ftsY (HYG79_02095): signal recognition particle-docking protein FtsY [K03110]
  ffh (HYG79_12470): signal recognition particle protein [K03106; EC 3.6.5.4]
